Exchange and demand reactions in Thalassospira xiamenensis M 5 DSM 17429
Subsystem of EMBL GEMs Thalassospira xiamenensis M 5 DSM 17429, a genome-scale metabolic model of Thalassospira xiamenensis M 5 DSM 17429. It holds 176 reactions.

Boundary reactions, extracellular space, both ways: D-Glucose; H2O; 2',3'-Cyclic AMP; 2',3'-Cyclic CMP; 2',3'-Cyclic GMP; 2',3'-Cyclic UMP; 2-Dehydro-D-gluconate; H+; 2-Phosphoglycolate; L-Leucine; 3'-AMP; 3'-cmp; 3'-GMP; 3 Hydroxyphenylacetic acid; L-alanine-D-glutamate-meso-2,6-diaminoheptanedioate; 3'-UMP; 4-Hydroxybenzaldehyde; 4-Hydroxybenzoate; Chloride; Dextrin; L-Arabinose; Acetoacetate; Acetaldehyde; Acetate; Choline; Phosphate; R Acetoin; Adenosine; Ammonium; Agmatine; D-Alanine; L-Glutamine; Glycine; L-Threonine; Cys-Gly; Maltose; D Arabinose; Fe3+; L-Lysine; L-Aspartate; Arsenite; Arsenate; Potassium; L-Proline; Methanol; Butanesulfonate; Butyrate (n-C4:0); Benzaldehyde; Benzoate; Calcium; Choline sulfate; Citrate; Magnesium; Mn2+; Co2+; Zinc; Succinate; Formate; Oxalate; CO2; Core oligosaccharide lipid A; P-Cresol; L-Carnitine; Cu2+; Cu+; Cyanate; O2; L-Glutamate; Diacetyl; Decanoate (n-C10:0); Dodecanoate (n-C12:0); D-Lactate; Deoxyribose; 1-deoxy-D-xylulose; Phosphoethanolamine KDO(2)-lipid (A); Hexadecanoate (n-C16:0); Hexadecenoate (n-C16:1); Octadecanoate (n-C18:0); Octadecenoate (n-C18:1); Tetradecanoate (n-C14:0); Ethanolamine; Ethanol; H2; Fe2+; Enterochelin; Fe-enterobactin; D-Fructose; Sn-Glycero-3-phosphocholine; Sn-Glycero-3-phospho-1-inositol; Glycerophosphoserine; D-Galactose; Beta D-Galactose; D-Galactonate; Reduced glutathione; D-Gluconate; D-Glucuronate; Glycerol 3-phosphate; Glycine betaine; Glycerol 2-phosphate; Glycolate; Glycerol; 4-Amino-4-deoxy-L-arabinose modified core oligosaccharide lipid A (G. metallireducens, variant 1); Guanosine; Oxidized glutathione; Hydrogen peroxide; Guanine; Hydrogen sulfide; 3-hydroxycinnamic acid; Hexanesulfonate; L-Histidine; 4-Hydroxyphenylacetate; Hypoxanthine; Hexanoate (n-C6:0); Taurine; Isobutyrate; L-Isoleucine; Myo-Inositol; KDO(2)-lipid IV(A); Alpha L Arabinan; Lactose; L-Lactate; Maltoheptaose; Two linked disacharide pentapeptide murein units (uncrosslinked, middle of chain); Two disacharide linked murein units, pentapeptide crosslinked tetrapeptide (A2pm->D-ala) (middle of chain); Three disacharide linked murein units (pentapeptide crosslinked tetrapeptide (A2pm->D-ala) tetrapeptide corsslinked tetrapeptide (A2pm->D-ala)) (middle of chain); Two disacharide linked murein units, tetrapeptide corsslinked tetrapeptide (A2pm->D-ala) (middle of chain); Three disacharide linked murein units (tetrapeptide crosslinked tetrapeptide (A2pm->D-ala) & tetrapeptide corsslinked tetrapeptide (A2pm->D-ala)) (middle of chain); Two linked disacharide pentapeptide and tetrapeptide murein units (uncrosslinked, middle of chain); Two linked disacharide tetrapeptide murein units (uncrosslinked, middle of chain); Two linked disacharide tetrapeptide and tripeptide murein units (uncrosslinked, middle of chain); Two linked disacharide pentapeptide and tripeptide murein units (uncrosslinked, middle of chain); L-Methionine; Molybdate; Undecaprenyl diphosphate; Methanesulfonate; NMN; Nitrite; N Ribosylnicotinamide C11H15N2O5; Nitrate; Nitric oxide; Octanoate (n-C8:0); Phenylacetic acid; Phthiocerol dimycocerosate A (Mtb); Propionate (n-C3:0); Phenylpropanoate; L-Prolinylglycine; Putrescine; Pyruvate; Sulfate; L-Valine.

Boundary reactions, extracellular space, both ways: Spermidine; D-Ribose; Salmochelin-S4-Fe-III; Salmochelin-S4; D-Sorbitol; Shikimate; Sulfur; Sucrose; D-tartrate; Thiamin; Toluene; Trehalose; Thiosulfate; Tetradecenoate (n-C14:1); Undecaprenyl phosphate; Uracil; Vanillin; Vanillate; D-Xylose.

Boundary reactions, cytosol, leaves the system: 2-Octaprenyl-6-hydroxyphenol; 4-Hydroxy-benzyl alcohol; 5'-deoxyribose; Heme O; Lipoate (protein bound); Molybdate; Siroheme.